Pathway: Glycolysis / Gluconeogenesis - Borrelia hermsii DAH
KEGG pathway bhr00010
Organism: Borrelia hermsii DAH (Prokaryotes > Bacteria > Spirochaetota > Borrelia)
Genes are placed on KEGG's reference pathway by orthology. The organism may not use every step.
Class: Metabolism > Carbohydrate metabolism

[Glycolysis, core module involving three-carbon compounds (module M00002, complete in this genome)]
Step 1: Glycerone phosphate <=> D-Glyceraldehyde 3-phosphate. D-Glyceraldehyde 3-phosphate <=> Glycerone phosphate (R01015, EC 5.3.1.1). Catalysed by triosephosphate isomerase (TIM): BH0055.
Step 2: D-Glyceraldehyde 3-phosphate <=> 3-Phospho-D-glyceroyl phosphate. D-Glyceraldehyde 3-phosphate + Orthophosphate + NAD+ <=> 3-Phospho-D-glyceroyl phosphate + NADH + H+ (R01061, EC 1.2.1.12). Catalysed by glyceraldehyde 3-phosphate dehydrogenase (phosphorylating): BH0057.
Step 3: 3-Phospho-D-glyceroyl phosphate <=> 3-Phospho-D-glycerate. ATP + 3-Phospho-D-glycerate <=> ADP + 3-Phospho-D-glyceroyl phosphate (R01512, EC 2.7.2.3). Catalysed by phosphoglycerate kinase: BH0056.
Step 4: 3-Phospho-D-glycerate <=> 2-Phospho-D-glycerate. 2-Phospho-D-glycerate <=> 3-Phospho-D-glycerate (R01518, EC 5.4.2.11). Catalysed by 2,3-bisphosphoglycerate-dependent phosphoglycerate mutase: BH0658.
Step 5: 2-Phospho-D-glycerate <=> Phosphoenolpyruvate. 2-Phospho-D-glycerate <=> Phosphoenolpyruvate + H2O (R00658, EC 4.2.1.11). Catalysed by enolase 1/2/3: BH0337.
Step 6: Phosphoenolpyruvate => Pyruvate. ATP + Pyruvate <=> ADP + Phosphoenolpyruvate (R00200, EC 2.7.1.40). Catalysed by pyruvate kinase: BH0348.

[Glycolysis (Embden-Meyerhof pathway), glucose => pyruvate (module M00001, partly present)]
Step 1: alpha-D-Glucose => alpha-D-Glucose 6-phosphate. Reaction R01786 or R02189 or R09085. No gene is listed for this step.
Step 2: alpha-D-Glucose 6-phosphate <=> D-Fructose 6-phosphate (R13199, EC 5.3.1.9). Catalysed by glucose-6-phosphate isomerase: BH0730.
Step 3: D-Fructose 6-phosphate => D-Fructose 1,6-bisphosphate. ATP + D-Fructose 6-phosphate <=> ADP + D-Fructose 1,6-bisphosphate (R00756, EC 2.7.1.11). Catalysed by 6-phosphofructokinase 1: BH0727.
Step 4: D-Fructose 1,6-bisphosphate <=> Glycerone phosphate + D-Glyceraldehyde 3-phosphate (R01068, EC 4.1.2.13). Catalysed by fructose-bisphosphate aldolase, class II: BH0445.
Step 5: Glycerone phosphate <=> D-Glyceraldehyde 3-phosphate. Reaction R01015 (BH0055), as in step 1 of module M00002.
Step 6: D-Glyceraldehyde 3-phosphate <=> 3-Phospho-D-glyceroyl phosphate. Reaction R01061 (BH0057), as in step 2 of module M00002.
Step 7: 3-Phospho-D-glyceroyl phosphate <=> 3-Phospho-D-glycerate. Reaction R01512 (BH0056), as in step 3 of module M00002.
Step 8: 3-Phospho-D-glycerate <=> 2-Phospho-D-glycerate. Reaction R01518 (BH0658), as in step 4 of module M00002.
Step 9: 2-Phospho-D-glycerate <=> Phosphoenolpyruvate. Reaction R00658 (BH0337), as in step 5 of module M00002.
Step 10: Phosphoenolpyruvate => Pyruvate. Reaction R00200 (BH0348), as in step 6 of module M00002.

[Further reactions]
* alpha-D-Glucose 6-phosphate <=> beta-D-Glucose 6-phosphate (R02739, EC 5.3.1.9). Catalysed by glucose-6-phosphate isomerase: BH0730.
* alpha-D-Glucose 6-phosphate <=> beta-D-Fructose 6-phosphate (R02740, EC 5.3.1.9). Catalysed by glucose-6-phosphate isomerase: BH0730.
* D-Fructose 6-phosphate <=> D-Fructose 1,6-bisphosphate. Diphosphate + D-Fructose 6-phosphate <=> Orthophosphate + D-Fructose 1,6-bisphosphate (R00764, EC 2.7.1.90). Catalysed by diphosphate-dependent phosphofructokinase: BH0020.
* (S)-Lactate <=> Pyruvate. (S)-Lactate + NAD+ <=> Pyruvate + NADH + H+ (R00703, EC 1.1.1.27). Catalysed by L-lactate dehydrogenase: BH0087.
* D-Glucose 1-phosphate <=> alpha-D-Glucose 6-phosphate (R00959, EC 5.4.2.2). Catalysed by phosphoglucomutase: BH0004.
* D-Glucose => alpha-D-Glucose 6-phosphate. Protein N(pi)-phospho-L-histidine + D-Glucose <=> Protein histidine + alpha-D-Glucose 6-phosphate (R02738, EC 2.7.1.199). Catalysed by sugar PTS system EIIA component: PTS system (BH0559); maltose/glucose PTS system EIICB component: PTS system (BH0645), PTS system (BH0116).
* Salicin => Salicin 6-phosphate. Protein N(pi)-phospho-L-histidine + Salicin <=> Protein histidine + Salicin 6-phosphate (R04394, EC 2.7.1.-). Catalysed by sugar PTS system EIIA component: PTS system.
* Arbutin => Arbutin 6-phosphate. Protein N(pi)-phospho-L-histidine + Arbutin <=> Protein histidine + Arbutin 6-phosphate (R05132, EC 2.7.1.-). Catalysed by sugar PTS system EIIA component: PTS system.

[Modules complete in this genome]
* Glycolysis, core module involving three-carbon compounds (M00002)
